MapMan bin: Protein biosynthesis > organelle machinery > plastidial ribosome > small ribosomal subunit proteome > component psPSRP4
Species: Glycine max
Database: MapMan bin assignment (PLAZA 5.0)
Identifier: 17.7.2.2.24
Parent bin: Protein biosynthesis > organelle machinery > plastidial ribosome > small ribosomal subunit proteome

Genes assigned to this bin (2):
- LOC100783058 (30S ribosomal protein S31, chloroplastic)
- LOC100805197 (30S ribosomal protein S31, chloroplastic-like)
